Cucsa.069280 targets
Cucumis sativus, PlantRegMap

Method: promoter scan with the factor's binding motif, no further support

Genes with the motif in their promoter (1311):
Cucsa.092210, Cucsa.205340, Cucsa.245580, Cucsa.174140, Cucsa.109570, Cucsa.057670, Cucsa.383090, Cucsa.395770, Cucsa.256040, Cucsa.196510, Cucsa.273260, Cucsa.201260, Cucsa.366480, Cucsa.123680, Cucsa.249950, Cucsa.107060, Cucsa.072830, Cucsa.240580, Cucsa.103480, Cucsa.166140, Cucsa.220020, Cucsa.087780, Cucsa.251690, Cucsa.144290, Cucsa.120840,
Cucsa.066540, Cucsa.083710, Cucsa.219890, Cucsa.364950, Cucsa.129540, Cucsa.055870, Cucsa.087670, Cucsa.165050, Cucsa.310830, Cucsa.319380, Cucsa.308190, Cucsa.109110, Cucsa.128430, Cucsa.197310, Cucsa.394980, Cucsa.088140, Cucsa.180120, Cucsa.320350, Cucsa.383580, Cucsa.078410, Cucsa.032250, Cucsa.254410, Cucsa.258520, Cucsa.083650, Cucsa.252970,
Cucsa.088290, Cucsa.320620, Cucsa.147040, Cucsa.075710, Cucsa.116100, Cucsa.094630, Cucsa.161280, Cucsa.134810, Cucsa.333430, Cucsa.096840, Cucsa.051080, Cucsa.275710, Cucsa.278250, Cucsa.162090, Cucsa.313660, Cucsa.143700, Cucsa.196200, Cucsa.307450, Cucsa.045630, Cucsa.121540, Cucsa.119980, Cucsa.147980, Cucsa.105300, Cucsa.132040, Cucsa.367100,
Cucsa.311470, Cucsa.099270, Cucsa.206400, Cucsa.366780, Cucsa.045110, Cucsa.135650, Cucsa.282690, Cucsa.232030, Cucsa.160080, Cucsa.306820, Cucsa.200460, Cucsa.136790, Cucsa.088630, Cucsa.097100, Cucsa.322420, Cucsa.081220, Cucsa.391500, Cucsa.006950, Cucsa.125000, Cucsa.212380, Cucsa.310840, Cucsa.170010, Cucsa.117070, Cucsa.239490, Cucsa.278960,
Cucsa.331920, Cucsa.232300, Cucsa.198560, Cucsa.098090, Cucsa.240600, Cucsa.051120, Cucsa.234170, Cucsa.213580, Cucsa.065240, Cucsa.258540, Cucsa.002550, Cucsa.116360, Cucsa.197450, Cucsa.130110, Cucsa.143050, Cucsa.018200, Cucsa.033690, Cucsa.342290, Cucsa.020770, Cucsa.312250, Cucsa.160720, Cucsa.322450, Cucsa.005310, Cucsa.136260, Cucsa.203390,
Cucsa.128230, Cucsa.089780, Cucsa.198900, Cucsa.274420, Cucsa.327150, Cucsa.325880, Cucsa.337810, Cucsa.282940, Cucsa.281410, Cucsa.300300, Cucsa.235680, Cucsa.083180, Cucsa.307050, Cucsa.105880, Cucsa.295050, Cucsa.343260, Cucsa.079190, Cucsa.021680, Cucsa.307060, Cucsa.192490, Cucsa.014060, Cucsa.099690, Cucsa.240890, Cucsa.241750, Cucsa.256910,
Cucsa.201360, Cucsa.166980, Cucsa.334240, Cucsa.146980, Cucsa.113080, Cucsa.322430, Cucsa.166090, Cucsa.286170, Cucsa.253200, Cucsa.075630, Cucsa.377800, Cucsa.017850, Cucsa.120830, Cucsa.077180, Cucsa.308630, Cucsa.108500, Cucsa.186410, Cucsa.073080, Cucsa.359010, Cucsa.257790, Cucsa.253100, Cucsa.234050, Cucsa.311650, Cucsa.048350, Cucsa.348610,
Cucsa.004650, Cucsa.257220, Cucsa.162270, Cucsa.257990, Cucsa.031760, Cucsa.059970, Cucsa.011720, Cucsa.271120, Cucsa.312170, Cucsa.282590, Cucsa.149810, Cucsa.259290, Cucsa.373350, Cucsa.090930, Cucsa.385310, Cucsa.257720, Cucsa.188390, Cucsa.049950, Cucsa.254320, Cucsa.123210, Cucsa.138370, Cucsa.107110, Cucsa.109580, Cucsa.237930, Cucsa.259980,
Cucsa.130280, Cucsa.093960, Cucsa.156850, Cucsa.056160, Cucsa.327650, Cucsa.138670, Cucsa.142890, Cucsa.349290, Cucsa.302050, Cucsa.130230, Cucsa.268950, Cucsa.160780, Cucsa.340070, Cucsa.377380, Cucsa.058730, Cucsa.109730, Cucsa.046260, Cucsa.095110, Cucsa.049960, Cucsa.172220, Cucsa.213660, Cucsa.205610, Cucsa.359750, Cucsa.377960, Cucsa.042300,
Cucsa.195790, Cucsa.174360, Cucsa.340060, Cucsa.166190, Cucsa.205590, Cucsa.169270, Cucsa.301830, Cucsa.057870, Cucsa.089920, Cucsa.193060, Cucsa.158690, Cucsa.156880, Cucsa.078220, Cucsa.142400, Cucsa.193080, Cucsa.218620, Cucsa.271070, Cucsa.175550, Cucsa.346000, Cucsa.385390, Cucsa.143320, Cucsa.217950, Cucsa.303030, Cucsa.047630, Cucsa.285630,
Cucsa.047800, Cucsa.165890, Cucsa.163640, Cucsa.134600, Cucsa.272060, Cucsa.251520, Cucsa.165390, Cucsa.047120, Cucsa.198820, Cucsa.349250, Cucsa.364910, Cucsa.077480, Cucsa.250230, Cucsa.103540, Cucsa.086390, Cucsa.165380, Cucsa.359690, Cucsa.042820, Cucsa.086950, Cucsa.049060, Cucsa.154980, Cucsa.388740, Cucsa.163050, Cucsa.285220, Cucsa.032270,
Cucsa.112540, Cucsa.362480, Cucsa.124340, Cucsa.266100, Cucsa.032670, Cucsa.084520, Cucsa.375480, Cucsa.205120, Cucsa.360380, Cucsa.288880, Cucsa.280810, Cucsa.364160, Cucsa.106590, Cucsa.395780, Cucsa.379950, Cucsa.367020, Cucsa.252460, Cucsa.253030, Cucsa.156390, Cucsa.252750, Cucsa.201290, Cucsa.213370, Cucsa.379850, Cucsa.035240, Cucsa.043300,
Cucsa.106480, Cucsa.378540, Cucsa.320800, Cucsa.149870, Cucsa.105580, Cucsa.320380, Cucsa.049930, Cucsa.240990, Cucsa.395800, Cucsa.123970, Cucsa.366790, Cucsa.048780, Cucsa.103350, Cucsa.395320, Cucsa.139080, Cucsa.273340, Cucsa.144000, Cucsa.109640, Cucsa.323050, Cucsa.274400, Cucsa.049900, Cucsa.326640, Cucsa.116640, Cucsa.299790, Cucsa.181870,
Cucsa.303430, Cucsa.228330, Cucsa.160090, Cucsa.365420, Cucsa.107800, Cucsa.238190, Cucsa.089730, Cucsa.170720, Cucsa.200050, Cucsa.083870, Cucsa.201150, Cucsa.124800, Cucsa.185780, Cucsa.090680, Cucsa.069370, Cucsa.244510, Cucsa.090080, Cucsa.384870, Cucsa.370500, Cucsa.300060, Cucsa.129450, Cucsa.237080, Cucsa.090850, Cucsa.142030, Cucsa.363650,
Cucsa.050460, Cucsa.050000, Cucsa.271060, Cucsa.067550, Cucsa.117360, Cucsa.088610, Cucsa.234180, Cucsa.335520, Cucsa.140740, Cucsa.079620, Cucsa.008880, Cucsa.033790, Cucsa.106640, Cucsa.047070, Cucsa.172200, Cucsa.332730, Cucsa.109130, Cucsa.326630, Cucsa.244500, Cucsa.257420, Cucsa.076070, Cucsa.285200, Cucsa.132690, Cucsa.369200, Cucsa.194260,
Cucsa.160700, Cucsa.184660, Cucsa.311370, Cucsa.122100, Cucsa.069210, Cucsa.058390, Cucsa.326090, Cucsa.248980, Cucsa.218310, Cucsa.151940, Cucsa.349190, Cucsa.366530, Cucsa.308160, Cucsa.094100, Cucsa.098250, Cucsa.254790, Cucsa.130560, Cucsa.342120, Cucsa.341260, Cucsa.116520, Cucsa.124050, Cucsa.055910, Cucsa.330080, Cucsa.142250, Cucsa.108580,
Cucsa.185110, Cucsa.205370, Cucsa.219740, Cucsa.282970, Cucsa.135390, Cucsa.042080, Cucsa.200260, Cucsa.247850, Cucsa.116700, Cucsa.157920, Cucsa.091850, Cucsa.323010, Cucsa.005300, Cucsa.108590, Cucsa.353810, Cucsa.065370, Cucsa.304170, Cucsa.027620, Cucsa.280990, Cucsa.075810, Cucsa.076370, Cucsa.241310, Cucsa.136570, Cucsa.077470, Cucsa.092460,
Cucsa.282740, Cucsa.059070, Cucsa.045660, Cucsa.161450, Cucsa.158050, Cucsa.308460, Cucsa.374690, Cucsa.149800, Cucsa.193260, Cucsa.162190, Cucsa.307120, Cucsa.101370, Cucsa.357280, Cucsa.196750, Cucsa.237000, Cucsa.079870, Cucsa.242010, Cucsa.005270, Cucsa.017480, Cucsa.253320, Cucsa.265900, Cucsa.299650, Cucsa.215730, Cucsa.055930, Cucsa.256470,
Cucsa.213350, Cucsa.377880, Cucsa.176320, Cucsa.263520, Cucsa.071060, Cucsa.328020, Cucsa.228070, Cucsa.114810, Cucsa.327950, Cucsa.362530, Cucsa.257430, Cucsa.340000, Cucsa.067270, Cucsa.084480, Cucsa.202020, Cucsa.115480, Cucsa.388310, Cucsa.143210, Cucsa.088150, Cucsa.258800, Cucsa.140650, Cucsa.228410, Cucsa.164890, Cucsa.029910, Cucsa.165190,
Cucsa.089980, Cucsa.254620, Cucsa.088700, Cucsa.119040, Cucsa.242470, Cucsa.285530, Cucsa.045700, Cucsa.286530, Cucsa.031720, Cucsa.175630, Cucsa.381890, Cucsa.089370, Cucsa.127880, Cucsa.391640, Cucsa.050540, Cucsa.239720, Cucsa.095560, Cucsa.209350, Cucsa.038040, Cucsa.248080, Cucsa.124020, Cucsa.250300, Cucsa.068360, Cucsa.236880, Cucsa.189370,
Cucsa.247870, Cucsa.360800, Cucsa.342970, Cucsa.311290, Cucsa.126860, Cucsa.319860, Cucsa.320630, Cucsa.043800, Cucsa.011190, Cucsa.317690, Cucsa.116760, Cucsa.385670, Cucsa.375290, Cucsa.139730, Cucsa.118230, Cucsa.302440, Cucsa.163800, Cucsa.048720, Cucsa.168290, Cucsa.099290, Cucsa.008280, Cucsa.104330, Cucsa.378680, Cucsa.031830, Cucsa.108060,
Cucsa.378720, Cucsa.116210, Cucsa.079810, Cucsa.258480, Cucsa.257250, Cucsa.141750, Cucsa.192160, Cucsa.356390, Cucsa.023660, Cucsa.218460, Cucsa.338950, Cucsa.100470, Cucsa.345890, Cucsa.167170, Cucsa.130450, Cucsa.160200, Cucsa.302970, Cucsa.255290, Cucsa.395710, Cucsa.311980, Cucsa.395680, Cucsa.309010, Cucsa.193250, Cucsa.101810, Cucsa.197700,
Cucsa.241720, Cucsa.051710, Cucsa.140600, Cucsa.365580, Cucsa.135890, Cucsa.149940, Cucsa.191640, Cucsa.137040, Cucsa.274750, Cucsa.101060, Cucsa.353310, Cucsa.357510, Cucsa.044080, Cucsa.249990, Cucsa.241210, Cucsa.282070, Cucsa.136810, Cucsa.175320, Cucsa.049580, Cucsa.289040, Cucsa.320640, Cucsa.398290, Cucsa.048050, Cucsa.195190, Cucsa.385250,
Cucsa.107750, Cucsa.339490, Cucsa.063160, Cucsa.162080, Cucsa.098410, Cucsa.126880, Cucsa.098190, Cucsa.397270, Cucsa.318860, Cucsa.043330, Cucsa.179780, Cucsa.077890, Cucsa.129630, Cucsa.157200, Cucsa.388080, Cucsa.311560, Cucsa.271970, Cucsa.259160, Cucsa.069380, Cucsa.147920, Cucsa.383220, Cucsa.088180, Cucsa.111220, Cucsa.013930, Cucsa.170730,
Cucsa.176360, Cucsa.259580, Cucsa.197260, Cucsa.135100, Cucsa.364800, Cucsa.308470, Cucsa.310660, Cucsa.149600, Cucsa.093880, Cucsa.085720, Cucsa.130030, Cucsa.118560, Cucsa.304100, Cucsa.358660, Cucsa.306940, Cucsa.046000, Cucsa.072640, Cucsa.273410, Cucsa.157430, Cucsa.245820, Cucsa.111800, Cucsa.232720, Cucsa.310780, Cucsa.113640, Cucsa.392150,
Cucsa.256880, Cucsa.333400, Cucsa.365550, Cucsa.260150, Cucsa.308870, Cucsa.166750, Cucsa.360020, Cucsa.232550, Cucsa.307460, Cucsa.322380, Cucsa.366450, Cucsa.359710, Cucsa.033140, Cucsa.054190, Cucsa.259570, Cucsa.265870, Cucsa.160930, Cucsa.079900, Cucsa.084280, Cucsa.201860, Cucsa.043590, Cucsa.098010, Cucsa.242170, Cucsa.053560, Cucsa.282990,
Cucsa.395380, Cucsa.146870, Cucsa.050040, Cucsa.141700, Cucsa.054540, Cucsa.058470, Cucsa.218120, Cucsa.062050, Cucsa.240730, Cucsa.128070, Cucsa.132480, Cucsa.256750, Cucsa.078770, Cucsa.130790, Cucsa.286460, Cucsa.177480, Cucsa.165130, Cucsa.149300, Cucsa.089490, Cucsa.132880, Cucsa.273460, Cucsa.178410, Cucsa.323170, Cucsa.151320, Cucsa.167090,
Cucsa.345880, Cucsa.273530, Cucsa.005460, Cucsa.392070, Cucsa.019640, Cucsa.085240, Cucsa.255770, Cucsa.142490, Cucsa.213090, Cucsa.043220, Cucsa.286780, Cucsa.127440, Cucsa.284420, Cucsa.218430, Cucsa.299560, Cucsa.120320, Cucsa.157230, Cucsa.303660, Cucsa.113540, Cucsa.011400, Cucsa.311740, Cucsa.119100, Cucsa.258740, Cucsa.200140, Cucsa.119810,
Cucsa.273930, Cucsa.164660, Cucsa.137660, Cucsa.237820, Cucsa.054230, Cucsa.311640, Cucsa.310930, Cucsa.362840, Cucsa.157320, Cucsa.273540, Cucsa.205180, Cucsa.142500, Cucsa.047130, Cucsa.151230, Cucsa.096800, Cucsa.299450, Cucsa.089080, Cucsa.295090, Cucsa.341180, Cucsa.105790, Cucsa.254120, Cucsa.002320, Cucsa.254330, Cucsa.052670, Cucsa.299780,
Cucsa.121780, Cucsa.166150, Cucsa.043990, Cucsa.095640, Cucsa.348770, Cucsa.192150, Cucsa.069150, Cucsa.055890, Cucsa.043090, Cucsa.155480, Cucsa.278970, Cucsa.240470, Cucsa.377320, Cucsa.088400, Cucsa.277310, Cucsa.392160, Cucsa.078170, Cucsa.234150, Cucsa.197910, Cucsa.271370, Cucsa.381310, Cucsa.185500, Cucsa.100350, Cucsa.117010, Cucsa.237280,
Cucsa.106050, Cucsa.248930, Cucsa.114270, Cucsa.184340, Cucsa.130830, Cucsa.273250, Cucsa.032500, Cucsa.095140, Cucsa.113320, Cucsa.107960, Cucsa.160570, Cucsa.148280, Cucsa.161010, Cucsa.136220, Cucsa.136000, Cucsa.160220, Cucsa.117820, Cucsa.304220, Cucsa.116330, Cucsa.002310, Cucsa.393860, Cucsa.093810, Cucsa.112590, Cucsa.160670, Cucsa.174380,
Cucsa.264060, Cucsa.086340, Cucsa.012910, Cucsa.367260, Cucsa.320160, Cucsa.253240, Cucsa.311230, Cucsa.286770, Cucsa.253310, Cucsa.046580, Cucsa.158550, Cucsa.359700, Cucsa.050820, Cucsa.271330, Cucsa.084550, Cucsa.172130, Cucsa.345870, Cucsa.378450, Cucsa.300660, Cucsa.175370, Cucsa.282950, Cucsa.323250, Cucsa.159790, Cucsa.174750, Cucsa.032170,
Cucsa.162780, Cucsa.313970, Cucsa.198320, Cucsa.132730, Cucsa.165240, Cucsa.095890, Cucsa.084840, Cucsa.215330, Cucsa.138830, Cucsa.106550, Cucsa.249890, Cucsa.206200, Cucsa.251240, Cucsa.338910, Cucsa.259380, Cucsa.036120, Cucsa.136430, Cucsa.362380, Cucsa.308170, Cucsa.130770, Cucsa.171640, Cucsa.195210, Cucsa.107230, Cucsa.370340, Cucsa.010620,
Cucsa.077640, Cucsa.392820, Cucsa.245670, Cucsa.089440, Cucsa.271310, Cucsa.398240, Cucsa.095260, Cucsa.096180, Cucsa.334570, Cucsa.127080, Cucsa.112150, Cucsa.065690, Cucsa.232470, Cucsa.031560, Cucsa.144110, Cucsa.310450, Cucsa.283190, Cucsa.148180, Cucsa.253550, Cucsa.226920, Cucsa.165700, Cucsa.308810, Cucsa.145080, Cucsa.352310, Cucsa.276050,
Cucsa.045060, Cucsa.032300, Cucsa.176180, Cucsa.318700, Cucsa.082230, Cucsa.386830, Cucsa.011890, Cucsa.325950, Cucsa.109880, Cucsa.325890, Cucsa.146610, Cucsa.012680, Cucsa.253340, Cucsa.360530, Cucsa.160760, Cucsa.251860, Cucsa.311670, Cucsa.114820, Cucsa.177410, Cucsa.253910, Cucsa.096610, Cucsa.101720, Cucsa.366550, Cucsa.355670, Cucsa.340770,
Cucsa.264750, Cucsa.177190, Cucsa.286360, Cucsa.365450, Cucsa.119670, Cucsa.319680, Cucsa.114320, Cucsa.242750, Cucsa.311050, Cucsa.385240, Cucsa.136800, Cucsa.258280, Cucsa.087940, Cucsa.337370, Cucsa.114190, Cucsa.144190, Cucsa.023650, Cucsa.165010, Cucsa.129190, Cucsa.334300, Cucsa.073370, Cucsa.046290, Cucsa.182100, Cucsa.281860, Cucsa.300630,
Cucsa.397960, Cucsa.149490, Cucsa.197960, Cucsa.379890, Cucsa.141900, Cucsa.128560, Cucsa.310890, Cucsa.341080, Cucsa.072150, Cucsa.306850, Cucsa.091070, Cucsa.178650, Cucsa.055920, Cucsa.320660, Cucsa.164290, Cucsa.047020, Cucsa.257500, Cucsa.284120, Cucsa.334150, Cucsa.114350, Cucsa.002590, Cucsa.079370, Cucsa.283960, Cucsa.313090, Cucsa.328060,
Cucsa.111730, Cucsa.111710, Cucsa.123510, Cucsa.278560, Cucsa.308620, Cucsa.392470, Cucsa.106490, Cucsa.256250, Cucsa.242720, Cucsa.302330, Cucsa.084590, Cucsa.232640, Cucsa.382140, Cucsa.018830, Cucsa.240850, Cucsa.066580, Cucsa.308900, Cucsa.152860, Cucsa.299640, Cucsa.386690, Cucsa.059770, Cucsa.341050, Cucsa.163660, Cucsa.092400, Cucsa.386670,
Cucsa.200380, Cucsa.059610, Cucsa.194400, Cucsa.153130, Cucsa.323330, Cucsa.255930, Cucsa.160060, Cucsa.158460, Cucsa.250610, Cucsa.252130, Cucsa.360430, Cucsa.285260, Cucsa.222820, Cucsa.340750, Cucsa.162730, Cucsa.255820, Cucsa.321690, Cucsa.301820, Cucsa.148760, Cucsa.115670, Cucsa.161200, Cucsa.261770, Cucsa.304020, Cucsa.193110, Cucsa.383510,
Cucsa.258070, Cucsa.129700, Cucsa.340140, Cucsa.320500, Cucsa.219800, Cucsa.397320, Cucsa.192410, Cucsa.160600, Cucsa.323240, Cucsa.205470, Cucsa.272320, Cucsa.272250, Cucsa.094140, Cucsa.157850, Cucsa.019660, Cucsa.239550, Cucsa.024070, Cucsa.254930, Cucsa.325260, Cucsa.002650, Cucsa.087960, Cucsa.013950, Cucsa.288810, Cucsa.235550, Cucsa.095630,
Cucsa.192690, Cucsa.244430, Cucsa.366600, Cucsa.046410, Cucsa.066640, Cucsa.184740, Cucsa.312900, Cucsa.259860, Cucsa.197330, Cucsa.066750, Cucsa.328040, Cucsa.291710, Cucsa.339730, Cucsa.135250, Cucsa.339130, Cucsa.219610, Cucsa.201320, Cucsa.213560, Cucsa.320830, Cucsa.352920, Cucsa.319610, Cucsa.255160, Cucsa.296050, Cucsa.378780, Cucsa.114790,
Cucsa.378550, Cucsa.246950, Cucsa.236990, Cucsa.212710, Cucsa.181730, Cucsa.197870, Cucsa.009270, Cucsa.198180, Cucsa.308480, Cucsa.076990, Cucsa.104170, Cucsa.239640, Cucsa.241600, Cucsa.096810, Cucsa.362130, Cucsa.337090, Cucsa.086750, Cucsa.362870, Cucsa.244330, Cucsa.374680, Cucsa.095120, Cucsa.108600, Cucsa.086900, Cucsa.374310, Cucsa.066430,
Cucsa.333870, Cucsa.207400, Cucsa.280520, Cucsa.310510, Cucsa.281430, Cucsa.271440, Cucsa.253350, Cucsa.033870, Cucsa.360550, Cucsa.147580, Cucsa.033640, Cucsa.357360, Cucsa.361400, Cucsa.239470, Cucsa.161160, Cucsa.258900, Cucsa.107140, Cucsa.198330, Cucsa.045950, Cucsa.084650, Cucsa.374220, Cucsa.043370, Cucsa.175330, Cucsa.385620, Cucsa.118680,
Cucsa.011040, Cucsa.365270, Cucsa.012060, Cucsa.207250, Cucsa.117900, Cucsa.295150, Cucsa.157530, Cucsa.365540, Cucsa.095070, Cucsa.251350, Cucsa.201420, Cucsa.139110, Cucsa.135970, Cucsa.249000, Cucsa.050260, Cucsa.271710, Cucsa.104860, Cucsa.122890, Cucsa.378920, Cucsa.311550, Cucsa.320320, Cucsa.337860, Cucsa.353750, Cucsa.398770, Cucsa.102800,
Cucsa.232600, Cucsa.167180, Cucsa.042170, Cucsa.053340, Cucsa.118170, Cucsa.092450, Cucsa.198930, Cucsa.106820, Cucsa.005350, Cucsa.146620, Cucsa.198520, Cucsa.370550, Cucsa.212450, Cucsa.175420, Cucsa.327200, Cucsa.219510, Cucsa.010910, Cucsa.044670, Cucsa.012670, Cucsa.308540, Cucsa.088590, Cucsa.108080, Cucsa.161150, Cucsa.147590, Cucsa.196560,
Cucsa.232650, Cucsa.386820, Cucsa.303040, Cucsa.122940, Cucsa.214060, Cucsa.102540, Cucsa.073770, Cucsa.127860, Cucsa.144410, Cucsa.044490, Cucsa.241130, Cucsa.282050, Cucsa.141980, Cucsa.316060, Cucsa.213750, Cucsa.078080, Cucsa.117760, Cucsa.029510, Cucsa.255920, Cucsa.241570, Cucsa.054270, Cucsa.172680, Cucsa.002960, Cucsa.228800, Cucsa.286340,
Cucsa.393020, Cucsa.181920, Cucsa.280450, Cucsa.392000, Cucsa.178130, Cucsa.307240, Cucsa.045160, Cucsa.242130, Cucsa.207290, Cucsa.302290, Cucsa.103320, Cucsa.327800, Cucsa.140330, Cucsa.010970, Cucsa.360350, Cucsa.394080, Cucsa.285090, Cucsa.320110, Cucsa.122900, Cucsa.185130, Cucsa.342020, Cucsa.012480, Cucsa.329460, Cucsa.101310, Cucsa.017920,
Cucsa.331950, Cucsa.006280, Cucsa.341790, Cucsa.251510, Cucsa.096140, Cucsa.132270, Cucsa.232280, Cucsa.042210, Cucsa.254590, Cucsa.237460, Cucsa.125500, Cucsa.052580, Cucsa.101730, Cucsa.101880, Cucsa.130650, Cucsa.034380, Cucsa.112320, Cucsa.301790, Cucsa.242500, Cucsa.167590, Cucsa.232060, Cucsa.133650, Cucsa.379910, Cucsa.101930, Cucsa.181760,
Cucsa.280770, Cucsa.102360, Cucsa.047950, Cucsa.161490, Cucsa.104190, Cucsa.102490, Cucsa.185600, Cucsa.366400, Cucsa.308150, Cucsa.116840, Cucsa.058630, Cucsa.205230, Cucsa.132280, Cucsa.030390, Cucsa.198490, Cucsa.335540, Cucsa.165210, Cucsa.025130, Cucsa.282840, Cucsa.327690, Cucsa.304190, Cucsa.029900, Cucsa.280500, Cucsa.139410, Cucsa.205500,
Cucsa.178660, Cucsa.322130, Cucsa.024120, Cucsa.365050, Cucsa.131890, Cucsa.077530, Cucsa.196310, Cucsa.175450, Cucsa.047190, Cucsa.325870, Cucsa.042660, Cucsa.122710, Cucsa.154520, Cucsa.066810, Cucsa.218850, Cucsa.052660, Cucsa.130220, Cucsa.259500, Cucsa.341110, Cucsa.149890, Cucsa.043320, Cucsa.016480, Cucsa.043250, Cucsa.382210, Cucsa.119020,
Cucsa.074810, Cucsa.239620, Cucsa.331880, Cucsa.256110, Cucsa.095430, Cucsa.345750, Cucsa.083640, Cucsa.232440, Cucsa.172410, Cucsa.348560, Cucsa.102430, Cucsa.338640, Cucsa.099590, Cucsa.258950, Cucsa.240540, Cucsa.203600, Cucsa.088350, Cucsa.040350, Cucsa.254910, Cucsa.284470, Cucsa.226870, Cucsa.129200, Cucsa.116630, Cucsa.157930, Cucsa.241590,
Cucsa.043100, Cucsa.139350, Cucsa.123170, Cucsa.141780, Cucsa.091400, Cucsa.280590, Cucsa.178750, Cucsa.138960, Cucsa.306580, Cucsa.249960, Cucsa.218610, Cucsa.205520, Cucsa.392180, Cucsa.026480, Cucsa.202210, Cucsa.052740, Cucsa.395760, Cucsa.320400, Cucsa.321420, Cucsa.219730, Cucsa.359780, Cucsa.370370, Cucsa.245500, Cucsa.244550, Cucsa.092760,
Cucsa.133480, Cucsa.073220, Cucsa.044660, Cucsa.252560, Cucsa.309470, Cucsa.069480, Cucsa.339380, Cucsa.092150, Cucsa.166060, Cucsa.238100, Cucsa.322040
